Organism: Rattus rattus
Source: Rat Genome Database Pathway Ontology annotations
Evidence codes: ISO sequence orthology

Genes annotated directly: ISO from SMPDB (22):
Acer1 Acer3 Arsa B4galt6 Cerk Degs2 Enpp7 Gal3st1 Galc Gba1 Gla Glb1 Neu3 Plpp1 Sgms1 Sgpl1 Sgpp2 Sphk2 Sptlc1 Sptlc2 Ugcg Ugt8

Pathway: Gaucher's disease pathway
Gaucher's disease is caused by defective sphingolipid metabolism and accumulation of glucosylceramide in the brain and other tissues.
Identifier: PW:0001454
Synonyms: acid beta-glucosidase deficiency pathway; Gaucher disease pathway; glocucerebrosidase deficiency pathway; glucosylceramide beta-glucosidase deficiency pathway; kerasin thesaurismosis pathway; lipoid histiocytosis (kerasin type) pathway
Parent terms: is a sphingolipidosis pathway
